# Degradation of flavonoids - Ruoffia tabacinasalis
KEGG pathway rtf00946
Organism: Ruoffia tabacinasalis (Prokaryotes > Bacteria > Bacilli > Ruoffia)
Derived from the reference map by orthology, which does not show that the pathway is active here.
Only part of this genome's gene assignments is listed here.
Class: Metabolism > Biosynthesis of other secondary metabolites

[Reactions]
  Daidzin => Daidzein. Daidzin + H2O <=> Daidzein + beta-D-Glucose (R13051, EC 3.2.1.21). Catalysed by beta-glucosidase: VQP54_01890.
  Genistin => Genistein. Genistin + H2O <=> Genistein + beta-D-Glucose (R13052, EC 3.2.1.21). Catalysed by beta-glucosidase: VQP54_01890.
  Isoquercitrin => Quercetin. Isoquercitrin + H2O <=> Quercetin + beta-D-Glucose (R13065, EC 3.2.1.21). Catalysed by beta-glucosidase: VQP54_01890.
  Naringenin 7-O-beta-D-glucoside => Naringenin. Naringenin 7-O-beta-D-glucoside + H2O <=> Naringenin + beta-D-Glucose (R13081, EC 3.2.1.21). Catalysed by beta-glucosidase: VQP54_01890.
